Organism: Oceanimonas doudoroffii. Proteins placed by automatic annotation (unreviewed entries).

Sub-pathway: ADP-L-glycero-beta-D-manno-heptose from D-glycero-beta-D-manno-heptose 7-phosphate
Step 3 of 4: D-glycero-beta-D-manno-heptose 1-phosphate adenylyltransferase (EC 2.7.7.70); D-glycero-beta-D-manno-heptose-7-phosphate kinase (EC 2.7.1.167). Genes: hldE (B6S08_09230, A0A233RJS8)
  D-glycero-beta-D-manno-heptose 1-phosphate + ATP + H(+) = ADP-D-glycero-beta-D-manno-heptose + diphosphate [RHEA:27465]
  D-glycero-beta-D-manno-heptose 7-phosphate + ATP = D-glycero-beta-D-manno-heptose 1,7-bisphosphate + ADP + H(+) [RHEA:27473]
Step 4 of 4: ADP-glyceromanno-heptose 6-epimerase (EC 5.1.3.20). Genes: hldD (B6S08_11130, A0A233RDQ6)
  ADP-D-glycero-beta-D-manno-heptose = ADP-L-glycero-beta-D-manno-heptose [RHEA:17577]

Pathway: ADP-L-glycero-beta-D-manno-heptose biosynthesis (nucleotide-sugar biosynthesis) in Oceanimonas doudoroffii.
